Target: A6JZP0
Organism: Rattus norvegicus (translated from human by orthology)
Evidence: text mining, prediction, high-throughput screens or automatic expansion of pathway diagrams; not curated as such by hand
Identifier: A6JZP0

Text-mined or predicted regulation:
1. Transcription factors without a cited paper, each regulates transcription of A6JZP0: E2f4, Ets1 [PAZAR, DoRothEA confidence D]